MapMan bin: Cellular respiration > oxidative phosphorylation > NADH dehydrogenase complex > non-core modules > alpha subcomplex > component NDUFA2
Species: Selaginella moellendorffii
Database: MapMan bin assignment (PLAZA 5.0)
Identifier: 2.4.1.4.1.2
Parent bin: Cellular respiration > oxidative phosphorylation > NADH dehydrogenase complex > non-core modules > alpha subcomplex

Genes assigned to this bin (1):
- SMO119G0159
